EMBL GEMs Buchnera aphidicola Tuberolachnus salignus BTs, a genome-scale metabolic model of Buchnera aphidicola Tuberolachnus salignus BTs: subsystems with one or two reactions
The model file names no subsystems; reactions are grouped by the subsystem or pathway that their identifiers have in BiGG, VMH, KEGG or MetaCyc, so a group may be only a fragment of its pathway.

Nucleotides
1. Adenylate kinase (d form) (ADKd)
   DAMP + DATP <-> 2 DADP  (cytosol)
2. Adenylate kinase (CPK1)
   CMP + CTP <-> 2 CDP  (cytosol)

Citric Acid Cycle
1. 2-Oxogluterate dehydrogenase (AKGDH), EC 2.3.1.61
   2-Oxoglutarate + CoA + NAD+ -> CO2 + NADH + Succinyl-CoA  (cytosol)
   Genes: WP_075472492.1 and WP_075472587.1 and WP_075472589.1

Sulfur metabolism
1. Adenosine 5'-phosphosulfate reductase; (APSR), EC 1.8.4.10
   Adenosine 5'-phosphosulfate + Reduced thioredoxin -> AMP + 2 H+ + Sulfite + Oxidized thioredoxin  (cytosol)

ARG transport
1. Arginine/ornithine antiporter (ARGORNt7)
   Ornithine [cytosol] + L-Arginine [extracellular space] <-> L-Arginine [cytosol] + Ornithine [extracellular space]

Alanine and Aspartate Metabolism
1. Aspartate semialdehyde dehydrogenase  irreversible (ASADi), EC 1.2.1.11
   4-Phospho-L-aspartate + H+ + NADPH -> L-Aspartate 4-semialdehyde + NADP+ + Phosphate  (cytosol)
   Genes: WP_075472770.1

Aromatic Compound degradation
1. Benzoylsuccinyl-CoA thiolase (BSCT)
   CoA + 4 H+ + O-Succinylbenzoyl-CoA <-> Succinyl-CoA + Benzoyl-CoA  (cytosol)
2. Succinyl:benzoate CoA transferase (SUCBZT1)
   4 H+ + Succinyl-CoA + Benzoate <-> Succinate + Benzoyl-CoA  (cytosol)

Pyrimidine metabolism
1. DCTP deaminase (DCTPD2), EC 3.5.4.13
   CTP + H+ + H2O -> Ammonium + UTP  (cytosol)

Fatty Acid Metabolism
1. FAO10
   ATP + 9 CoA + 7 FAD + 8 H2O + 8 NAD+ + Octadecenoate (n-C18:1) -> 9 Acetyl-CoA + AMP + 7 FADH2 + 8 H+ + 8 NADH + Diphosphate  (cytosol)
2. Fatty acid oxidation (octadecanoate) (FAO3)
   ATP + 9 CoA + 8 FAD + 8 H2O + 8 NAD+ + Octadecanoate (n-C18:0) -> 9 Acetyl-CoA + AMP + 8 FADH2 + 8 H+ + 8 NADH + Diphosphate  (cytosol)

Iron uptake and metabolism
1. Flavodoxin reductase (NADPH) (FLDR2)
   2 Flavodoxin semi oxidized + NADPH -> 2 Flavodoxin reduced + H+ + NADP+  (cytosol)
   Genes: WP_075472583.1 and WP_075472951.1

Butanoate metabolism
1. HCO3 equilibration reaction (HCO3E), EC 4.2.1.1
   CO2 + H2O <-> H+ + Bicarbonate  (cytosol)
   Genes: none (spontaneous)

Nucleotide Metabolism
1. 5-Methylcytosine aminohydrolase (MCSNAH), EC 3.5.4.1
   H+ + H2O + 5-Methylcytosine <-> Ammonium + Thymine  (cytosol)
   Genes: WP_075472537.1

Inositol phosphate metabolism
1. Myo Inositol 1 phosphate synthase (MI1PS), EC 5.5.1.4
   D-Glucose 6-phosphate -> 1D-myo-Inositol 1-phosphate  (cytosol)

Nucleotides and nucleic acids
1. NAD kinase  dATP (NADK2), EC 2.7.1.23
   DATP + NAD+ -> DADP + H+ + NADP+  (cytosol)
2. NAD kinase  dTTP (NADK5), EC 2.7.1.23
   DTTP + NAD+ -> DTDP + H+ + NADP+  (cytosol)

Biomass and maintenance functions
1. Nucleoside-triphosphatase (ATP) (NTP1), EC 3.6.4.9
   ATP + H2O -> ADP + H+ + Phosphate  (cytosol)
   Genes: WP_075472420.1 or WP_082252444.1
2. ATP maintenance requirement (ATPM), EC 3.6.1.15, 3.6.1.3, 3.6.1.5
   ATP + H2O -> ADP + H+ + Phosphate  (cytosol)
   Genes: none (spontaneous)

Nitrite metabolism
1. NTRARz
   Nitrate + Reduced thioredoxin -> H2O + Nitrite + Oxidized thioredoxin  (cytosol)
   Genes: WP_075472459.1

Nitrogen metabolism
1. Nitrite Reductase (Menaquinole-8, periplasm) (NTRIR4pp)
   3 Menaquinol 8 [cytosol] + 2 H+ [periplasm] + Nitrite [periplasm] -> 3 Menaquinone 8 [cytosol] + 2 H2O [periplasm] + Ammonium [periplasm]

Amino Acid Metabolism
1. Pyridoxal-5-phosphate synthase (PLPS)
   Glyceraldehyde 3-phosphate + L-Glutamine + Alpha-D-Ribose 5-phosphate -> L-Glutamate + H+ + 3 H2O + Phosphate + Pyridoxal 5'-phosphate  (cytosol)

Anaplerotic Reactions
1. Inorganic diphosphatase (PPA), EC 3.6.1.1
   H2O + Diphosphate -> H+ + 2 Phosphate  (cytosol)
   Genes: WP_075472326.1

Phosphate and sulfur
1. Sulfite reductase  NADPH2 (SULR_1), EC 1.8.1.2
   4 H+ + 3 NADPH + Sulfite -> 3 H2O + Hydrogen sulfide + 3 NADP+  (cytosol)

Glycine, serine, alanine, and threonine metabolism
1. L-allo-Threonine Aldolase (THRA2i), EC 4.1.2.5
   L-Allo-threonine -> Acetaldehyde + Glycine  (cytosol)
   Genes: WP_075472575.1
2. Threonine aldolase (THRAi), EC 4.1.2.5
   L-Threonine -> Acetaldehyde + Glycine  (cytosol)
   Genes: WP_075472575.1